CDP-diacylglycerol biosynthesis in Liquorilactobacillus oeni DSM 19972

Class: Phospholipid metabolism. Proteins placed by automatic annotation (unreviewed entries).

Sub-pathway: CDP-diacylglycerol from sn-glycerol 3-phosphate
Step 3 of 3: phosphatidate cytidylyltransferase (EC 2.7.7.41). Genes: FD46_GL001396 (A0A0R1M7Z5)
  a 1,2-diacyl-sn-glycero-3-phosphate + CTP + H(+) = a CDP-1,2-diacyl-sn-glycerol + diphosphate [RHEA:16229]
